Purine biosynthesis in Candidatus Sungbacteria bacterium

Genome GCA_016432465.1 (Other_Bacteria); 3 of 20 orthologous groups present.

- PurD, Phosphoribosylamine-glycine ligase (COG0151; EC 6.3.4.13): HYW89_04580 (QQG45242.1, 441 aa)
  5-phospho-beta-D-ribosylamine + glycine + ATP = N(1)-(5-phospho-beta-D-ribosyl)glycinamide + ADP + phosphate + H(+)
- PurB, Adenylosuccinate lyase (COG0015; EC 4.3.2.2): HYW89_00045 (QQG45321.1, 424 aa)
  (1) N(6)-(1,2-dicarboxyethyl)-AMP = fumarate + AMP. (2) (2S)-2-[5-amino-1-(5-phospho-beta-D-ribosyl)imidazole-4-carboxamido]succinate = 5-amino-1-(5-phospho-beta-D-ribosyl)imidazole-4-carboxamide + fumarate
- GuaB, IMP dehydrogenase/GMP reductase (COG0516; EC 1.1.1.205): HYW89_01745 (QQG45623.1, 507 aa)
  IMP + NAD(+) + H2O = XMP + NADH + H(+)
Not found in this genome: PurF (COG0034), PurN (COG0299), PurT (COG0027), PurU (COG0788), PurL1 (COG0046), PurL2 (COG0047), PurS (COG1828), PurM (COG0150), PurK (COG0026), PurE (COG0041), PurC (COG0152), PurH (COG0138), PurP (COG1759), PurO (COG3363), PurA (COG0104), GuaA1 (COG0518), GuaA2 (COG0519)
